# O-Antigen nucleotide sugar biosynthesis - Bacillus zhangzhouensis
KEGG pathway bzh00541
Organism: Bacillus zhangzhouensis (Prokaryotes > Bacteria > Bacilli > Bacillus)
The steps and any description are KEGG's general ones. This genome's genes are matched to them by orthology.
Only part of this genome's gene assignments is listed here.
Class: Metabolism > Glycan biosynthesis and metabolism

## dTDP-L-Rha biosynthesis, Glc-1P => dTDP-L-Rha (module M00793, complete in this genome)
(1) D-Glucose 1-phosphate => dTDP-glucose. dTTP + D-Glucose 1-phosphate <=> Diphosphate + dTDP-glucose (R02328, EC 2.7.7.24). Catalysed by glucose-1-phosphate thymidylyltransferase: NF868_15840.
(2) dTDP-glucose => dTDP-4-oxo-6-deoxy-D-glucose. dTDP-glucose <=> dTDP-4-oxo-6-deoxy-D-glucose + H2O (R06513, EC 4.2.1.46). Catalysed by dTDP-glucose 4,6-dehydratase: rfbB (NF868_15835).
(3) dTDP-4-oxo-6-deoxy-D-glucose <=> dTDP-4-dehydro-beta-L-rhamnose (R06514, EC 5.1.3.13). Catalysed by dTDP-4-dehydrorhamnose 3,5-epimerase: NF868_15825.
(4) dTDP-4-dehydro-beta-L-rhamnose => dTDP-L-rhamnose. dTDP-L-rhamnose + NADP+ <=> dTDP-4-dehydro-beta-L-rhamnose + NADPH + H+ (R02777, EC 1.1.1.133). Catalysed by dTDP-4-dehydrorhamnose reductase: rfbD (NF868_15830).

## CDP-Abe biosynthesis, Glc-1P => CDP-Abe (module M01030, partly present)
(1) D-Glucose 1-phosphate <=> CDP-glucose. CTP + D-Glucose 1-phosphate <=> Diphosphate + CDP-glucose (R00956, EC 2.7.7.33). Catalysed by glucose-1-phosphate cytidylyltransferase: rfbF (NF868_03030).
(2) CDP-glucose => CDP-4-dehydro-6-deoxy-D-glucose. CDP-glucose <=> CDP-4-dehydro-6-deoxy-D-glucose + H2O (R02426, EC 4.2.1.45). Catalysed by CDP-glucose 4,6-dehydratase: NF868_03035.
(3) CDP-4-dehydro-6-deoxy-D-glucose => CDP-4-dehydro-3,6-dideoxy-D-glucose. Reaction R03391 or R03392.
(4) CDP-4-dehydro-3,6-dideoxy-D-glucose => CDP-abequose. Reaction R08711.

## Further reactions
  UDP-glucose => UDP-glucuronate. UDP-glucose + H2O + 2 NAD+ <=> UDP-glucuronate + 2 NADH + 2 H+ (R00286, EC 1.1.1.22). Catalysed by UDPglucose 6-dehydrogenase: NF868_14970, NF868_15260.
  N,N'-Diacetyllegionaminate => CMP-N,N'-diacetyllegionaminate. CTP + N,N'-Diacetyllegionaminate <=> CMP-N,N'-diacetyllegionaminate + Diphosphate (R10182, EC 2.7.7.82). Catalysed by CMP-N,N'-diacetyllegionaminic acid synthase: NF868_08540.
  UDP-N-acetyl-alpha-D-glucosamine <=> UDP-N-acetyl-D-mannosamine (R00420, EC 5.1.3.14). Catalysed by UDP-N-acetylglucosamine 2-epimerase (non-hydrolysing): wecB (NF868_15020).
  D-Glucose 1-phosphate <=> UDP-glucose. UTP + D-Glucose 1-phosphate <=> Diphosphate + UDP-glucose (R00289, EC 2.7.7.9). Catalysed by UTP--glucose-1-phosphate uridylyltransferase: galU (NF868_15025).
  N-Acetyl-alpha-D-glucosamine 1-phosphate => UDP-N-acetyl-alpha-D-glucosamine. UTP + N-Acetyl-alpha-D-glucosamine 1-phosphate <=> Diphosphate + UDP-N-acetyl-alpha-D-glucosamine (R00416, EC 2.7.7.23). Catalysed by bifunctional UDP-N-acetylglucosamine pyrophosphorylase / glucosamine-1-phosphate N-acetyltransferase: glmU (NF868_00325).

## Modules complete in this genome
  dTDP-L-Rha biosynthesis, Glc-1P => dTDP-L-Rha (M00793)
